Fatty acid beta-oxidation in Iodobacter fluviatilis

Class: Lipid metabolism. Proteins placed by automatic annotation (unreviewed entries).

Member: long-chain-acyl-CoA dehydrogenase (EC 1.3.8.8); medium-chain acyl-CoA dehydrogenase (EC 1.3.8.7). Genes: fadE (C1H71_01240, A0A7G3G5B0)
  a long-chain 2,3-saturated fatty acyl-CoA + oxidized [electron-transfer flavoprotein] + H(+) = a long-chain (2E)-enoyl-CoA + reduced [electron-transfer flavoprotein] [RHEA:17721]
  a medium-chain 2,3-saturated fatty acyl-CoA + oxidized [electron-transfer flavoprotein] + H(+) = a medium-chain (2E)-enoyl-CoA + reduced [electron-transfer flavoprotein] [RHEA:14477]
Member: 3-hydroxyacyl-CoA dehydrogenase (EC 1.1.1.35). Genes: C1H71_01230 (A0A7G3G4Z0)
  a (3S)-3-hydroxyacyl-CoA + NAD(+) = a 3-oxoacyl-CoA + NADH + H(+) [RHEA:22432]
Other members. Genes: C1H71_00360 (A0A7G3G4I5)
